Organism: Endozoicomonas euniceicola EF212, genome GCF_025562755.1 (Gammaproteobacteria); 2 of 7 orthologous groups of one pathway present.

- DotF, Type IVB secretion/DNA transfer system protein DotF/IcmG (COG6037): NX720_RS22650 (WP_262597715.1, 1299 aa)
- DotG, Type IVB secretion/DNA transfer system protein DotG/IcmE, contains pentapeptide repeats (COG1357): NX720_RS04515 (WP_262599689.1, 327 aa)
Not found in this genome: DotC (COG6034), DotD (COG6035), DotE (COG6036), DotH (COG6038), DotN (COG6039)

Pathway or system: Type IVB secretion/DNA transfer system.
